Tetrahydrofolate interconversion in Aspergillus welwitschiae

Class: One-carbon metabolism. Proteins placed by automatic annotation (unreviewed entries).

Member: glycine hydroxymethyltransferase (EC 2.1.2.1). Genes: BDQ94DRAFT_21185 (A0A3F3Q641), BDQ94DRAFT_158352 (A0A3F3Q910)
  (6R)-5,10-methylene-5,6,7,8-tetrahydrofolate + glycine + H2O = (6S)-5,6,7,8-tetrahydrofolate + L-serine [RHEA:15481]
Other members. Genes: BDQ94DRAFT_150140 (A0A3F3PRS2), BDQ94DRAFT_57304 (A0A3F3PY53), BDQ94DRAFT_170905 (A0A3F3Q0E5)
